Regulation of lipolysis in adipocytes - Oryctolagus cuniculus (rabbit)
KEGG pathway ocu04923
Organism: Oryctolagus cuniculus (rabbit) (Eukaryotes > Animals > Mammals > Lagomorpha)
The steps and any description are KEGG's general ones. This genome's genes are matched to them by orthology.
Class: Organismal Systems > Endocrine system

Lipolysis in adipocytes, the hydrolysis of triacylglycerol (TAG) to release fatty acids (FAs) and glycerol for use by other organs as energy substrates, is a unique function of white adipose tissue. Lipolysis is under tight hormonal control. During fasting, catecholamines, by binding to Gs-coupled-adrenergic receptors (-AR), activate adenylate cyclase (AC) to increase cAMP and activate protein kinase A (PKA). PKA phosphorylates target protein such as hormone-sensitive lipase (HSL) and perilipin 1 (PLIN). PLIN phosphorylation is a key event in the sequential activation of TAG hydrolysis involving adipose triglyceride lipase (ATGL), HSL, and monoglyceride lipase (MGL). During the fed state, insulin, through activation of phosphodiesterase-3B (PDE-3B), inhibits catecholamine-induced lipolysis via the degradation of cAMP.

Interactions and regulation (reference wiring, genes placed by orthology)
- Key: -> activation, -| inhibition, => induced expression, =| repressed expression, --- binding, -+- dissociation, ..> indirect effect, -/- lost interaction, ... state change.
- Corticosterone => PNPLA2 (indirect effect)
- PNPLA2 --- ABHD5
- TSHB/CGA -> TSHR
- TSHR -> GNAS/100346323 [GNAS]
- GNAS/100346323 [GNAS] -> ADCY2 group (ADCY2, ADCY3, ADCY4, ADCY5, ADCY6, ADCY7, ADCY8, ADCY9, 103347035 [ADCY1])
- ADCY2 group -> 3',5'-Cyclic AMP
- 3',5'-Cyclic AMP -> PRKACA/PRKACB
- PRKACA/PRKACB -> LIPE (phosphorylation)
- L-Adrenaline -> ADRB1/ADRB2/ADRB3
- ADRB1/ADRB2/ADRB3 -> GNAS/100346323 [GNAS]
- L-Noradrenaline -> ADRB1/ADRB2/ADRB3
- FABP4 --- Fatty acid
- NPPA -> NPR1
- NPR1 -> 3',5'-Cyclic GMP
- 3',5'-Cyclic GMP -> PRKG1/PRKG2
- PRKG1/PRKG2 -> LIPE (phosphorylation)
- INSR -> IRS1 group (IRS1, IRS2, IRS4, 100339305 [IRS3])
- INSR -> PLAAT3/HRASLS2 (indirect effect)
- INSR =| PNPLA2 (indirect effect)
- PLAAT3/HRASLS2 -> Arachidonate
- IRS1 group -> PIK3CA group (PIK3CA, PIK3CB, PIK3CD, PIK3R3, PIK3R1)
- PIK3CA group -> AKT2/AKT3/AKT1 (indirect effect)
- AKT2/AKT3/AKT1 -> PDE3B
- Adenosine -> ADORA1
- ADORA1 -> GNAI1/GNAI2/GNAI3
- GNAI1/GNAI2/GNAI3 -| ADCY2 group
- Prostaglandin E2 -> PTGER3
- PTGER3 -> GNAI1/GNAI2/GNAI3
- NPY -> NPY1R
- NPY1R -> GNAI1/GNAI2/GNAI3

Genes
- PRKG1 (100008694): protein kinase, cGMP-dependent, type I [K07376; EC 2.7.11.12]
- PRKG2 (100008781): protein kinase, cGMP-dependent, type II [K19477; EC 2.7.11.12]
- PRKACA (100008815): protein kinase cAMP-activated catalytic subunit alpha [K04345; EC 2.7.11.11]
- GNAS (100008904): GNAS complex locus [K04632]
- INSR (100008911): insulin receptor [K04527; EC 2.7.10.1]
- NPY1R (100008936): neuropeptide Y receptor Y1 [K04204]
- NPPA (100009087): natriuretic peptide [K12334]
- ADCY2 (100009201): adenylate cyclase 2 [K08042; EC 4.6.1.1]
- PTGS2 (100009248): prostaglandin-endoperoxide synthase 2 [K11987; EC 1.14.99.1]
- ADCY5 (100009315): adenylate cyclase 5 [K08045; EC 4.6.1.1]
- PTGER3 (100009389): prostaglandin E receptor 3 [K04260]
- PTGS1 (100009407): prostaglandin-endoperoxide synthase 1 [K00509; EC 1.14.99.1]
- FABP4 (100009416): fatty acid-binding protein 4, adipocyte [K08753]
- CGA (100009481): glycoprotein hormones, alpha polypeptide [K08522]
- NPY (100301542): neuropeptide Y [K05232]
- TSHB (100302414): thyroid stimulating hormone beta [K05251]
- ADORA1 (100328615): adenosine A1 receptor [K04265]
- PIK3CA (100337822): phosphatidylinositol-4,5-bisphosphate 3-kinase catalytic subunit alpha [K00922; EC 2.7.1.153]
- ADCY8 (100337882): adenylate cyclase 8 [K08048; EC 4.6.1.1]
- ADRB1 (100338084): adrenoceptor beta 1 [K04141]
- GNAI1 (100338391): G protein subunit alpha i1 [K04630]
- MGLL (100338398): monoglyceride lipase [K01054; EC 3.1.1.23]
- GNAI2 (100339066): G protein subunit alpha i2 [K04630]
- ADRB3 (100339100): adrenoceptor beta 3 [K04143]
- 100339305: insulin receptor substrate 1 [K17445]
- LIPE (100339941): lipase E, hormone sensitive type [K07188; EC 3.1.1.79]
- IRS1 (100339981): insulin receptor substrate 1 [K16172]
- ADRB2 (100340821): adrenoceptor beta 2 [K04142]
- ADCY9 (100340877): adenylate cyclase 9 [K08049; EC 4.6.1.1]
- PRKACB (100342212): protein kinase cAMP-activated catalytic subunit beta [K04345; EC 2.7.11.11]
- AKT2 (100342852): AKT serine/threonine kinase 2 [K04456; EC 2.7.11.1]
- NPR1 (100343663): natriuretic peptide receptor 1 [K12323; EC 4.6.1.2]
- PLAAT3 (100343759): phospholipase A2 group XVI [K16817; EC 3.1.1.32, 3.1.1.4]
- ADCY3 (100343958): adenylate cyclase 3 [K08043; EC 4.6.1.1]
- HRASLS2 (100344012): HRAS-like suppressor 2 [K16817; EC 3.1.1.32, 3.1.1.4]
- PIK3CB (100345181): phosphatidylinositol-4,5-bisphosphate 3-kinase catalytic subunit beta [K00922; EC 2.7.1.153]
- PIK3R3 (100345250): phosphatidylinositol 3-kinase regulatory subunit gamma [K02649]
- 100346323: neuroendocrine secretory protein 55-like [K04632]
- ADCY4 (100346742): adenylate cyclase 4 [K08044; EC 4.6.1.1]
- PIK3CD (100348663): phosphatidylinositol-4,5-bisphosphate 3-kinase catalytic subunit delta [K00922; EC 2.7.1.153]
- ABHD5 (100350162): 1-acylglycerol-3-phosphate O-acyltransferase ABHD5 isoform X1 [K13699; EC 2.3.1.51]
- AQP7 (100350611): aquaporin-7 [K08771]
- PDE3B (100352820): phosphodiesterase 3B [K13296; EC 3.1.4.17]
- AKT3 (100353706): AKT serine/threonine kinase 3 [K04456; EC 2.7.11.1]
- TSHR (100353965): thyroid stimulating hormone receptor [K04249]
- ADCY6 (100354934): adenylate cyclase 6 [K08046; EC 4.6.1.1]
- ADCY7 (100357357): adenylate cyclase 7 [K08047; EC 4.6.1.1]
- PIK3R1 (100357841): phosphoinositide-3-kinase regulatory subunit 1 [K02649]
- GNAI3 (100359147): G protein subunit alpha i3 [K04630]
- CIDEC (103345507): cell death activator CIDE-C [K25878]
- 103347035: adenylate cyclase type 1 [K08041; EC 4.6.1.1]
- IRS2 (103349113): insulin receptor substrate 2 [K07187]
- IRS4 (103351932): insulin receptor substrate 4 [K17446]
- PNPLA2 (127486103): LOW QUALITY PROTEIN: patatin-like phospholipase domain-containing protein 2 [K16816; EC 3.1.1.3]
- AKT1 (127486116): RAC-alpha serine/threonine-protein kinase isoform X1 [K04456; EC 2.7.11.1]

Compounds on the reference map, across all species
AMP; Glycerol; Fatty acid; Diacylglycerol; Adenosine; Arachidonate; Triacylglycerol; L-Noradrenaline; 3',5'-Cyclic AMP; Prostaglandin E2; L-Adrenaline; 3',5'-Cyclic GMP; 1-Acylglycerol; Corticosterone

Related pathways
- Glycerolipid metabolism; Arachidonic acid metabolism; cGMP-PKG signaling pathway; cAMP signaling pathway; Insulin signaling pathway

References
- Ahmadian M et al. Lipolysis in adipocytes. Int J Biochem Cell Biol 42:555-9 (2010) doi:10.1016/j.biocel.2009.12.009
- Ahmadian M et al. The skinny on fat: lipolysis and fatty acid utilization in adipocytes. Trends Endocrinol Metab 20:424-8 (2009) doi:10.1016/j.tem.2009.06.002
- Wang S et al. Lipolysis and the integrated physiology of lipid energy metabolism. Mol Genet Metab 95:117-26 (2008) doi:10.1016/j.ymgme.2008.06.012
- Lafontan M. Historical perspectives in fat cell biology: the fat cell as a model for the investigation of hormonal and metabolic pathways. Am J Physiol Cell Physiol 302:C327-59 (2012) doi:10.1152/ajpcell.00168.2011
- Fruhbeck G et al. Regulation of adipocyte lipolysis. Nutr Res Rev 27:63-93 (2014) doi:10.1017/S095442241400002X
- Proenca AR et al. New concepts in white adipose tissue physiology. Braz J Med Biol Res 47:192-205 (2014) doi:10.1590/1414-431X20132911
- Duncan RE et al. Regulation of lipolysis in adipocytes. Annu Rev Nutr 27:79-101 (2007) doi:10.1146/annurev.nutr.27.061406.093734
- Lafontan M. Advances in adipose tissue metabolism. Int J Obes (Lond) 32 Suppl 7:S39-51 (2008) doi:10.1038/ijo.2008.237
- Jaworski K et al. Regulation of triglyceride metabolism. IV. Hormonal regulation of lipolysis in adipose tissue. Am J Physiol Gastrointest Liver Physiol 293:G1-4 (2007) doi:10.1152/ajpgi.00554.2006
- Thompson D et al. Physical activity and exercise in the regulation of human adipose tissue physiology. Physiol Rev 92:157-91 (2012) doi:10.1152/physrev.00012.2011
- Lafontan M and Langin D. Lipolysis and lipid mobilization in human adipose tissue. Prog Lipid Res 48:275-97 (2009) doi:10.1016/j.plipres.2009.05.001
- Arner P and Langin D. Lipolysis in lipid turnover, cancer cachexia, and obesity-induced insulin resistance. Trends Endocrinol Metab 25:255-62 (2014) doi:10.1016/j.tem.2014.03.002
- Brasaemle DL. Thematic review series: adipocyte biology. The perilipin family of structural lipid droplet proteins: stabilization of lipid droplets and control of lipolysis. J Lipid Res 48:2547-59 (2007) doi:10.1194/jlr.R700014-JLR200
- Lampidonis AD et al. The resurgence of Hormone-Sensitive Lipase (HSL) in mammalian lipolysis. Gene 477:1-11 (2011) doi:10.1016/j.gene.2011.01.007
- Bickel PE et al. PAT proteins, an ancient family of lipid droplet proteins that regulate cellular lipid stores. Biochim Biophys Acta 1791:419-40 (2009) doi:10.1016/j.bbalip.2009.04.002
- Grahn THM et al. Fat-specific protein 27 (FSP27) interacts with adipose triglyceride lipase (ATGL) to regulate lipolysis and insulin sensitivity in human adipocytes. J Biol Chem 289:12029-12039 (2014) doi:10.1074/jbc.M113.539890
